5-phospho-alpha-D-ribose 1-diphosphate biosynthesis in Luteibacter pinisoli

Class: Metabolic intermediate biosynthesis. Proteins placed by automatic annotation (unreviewed entries).

Sub-pathway: 5-phospho-alpha-D-ribose 1-diphosphate from D-ribose 5-phosphate (route I)
Step 1 of 1: ribose-phosphate diphosphokinase (EC 2.7.6.1). Genes: prs (FIV34_04910, A0A4Y5Z7S3)
  D-ribose 5-phosphate + ATP = 5-phospho-alpha-D-ribose 1-diphosphate + AMP + H(+) [RHEA:15609]
